One subsystem of EMBL GEMs Agarivorans albus MKT 106, a genome-scale metabolic model of Agarivorans albus MKT 106: 3 reactions and 3 genes.
The model file names no subsystems; reactions are grouped by the subsystem or pathway that their identifiers have in BiGG, VMH, KEGG or MetaCyc, so a group may be only a fragment of its pathway.

- L-Arginine + H2O -> Urea + L Ornithine in the cytosol. Arginase (EC 3.5.3.1), encoded by WP_016402744.1.
- Carbamoyl phosphate + L Ornithine <-> L-Citrulline + H+ + Phosphate in the cytosol. Ornithine carbamoyltransferase (EC 2.1.3.3), encoded by WP_016403485.1.
- L-Glutamate + 3-(Imidazol-4-yl)-2-oxopropyl phosphate -> 2-Oxoglutarate + H+ + L-Histidinol phosphate in the cytosol. Histidinol phosphate transaminase (EC 2.6.1.9), encoded by WP_016401721.1.

Genes: WP_016402744.1, WP_016401721.1, WP_016403485.1

Subsystem: Amino acids and related molecules